Exchange/demand reaction in Vibrio splendidus
Subsystem of Vibrio_splendidus_S52_bc47_testmultiplegenomes (TheMEMOLab/SalmonMicrobialGenomeAtlas_SMGA), a genome-scale metabolic model of Vibrio splendidus. It holds 126 reactions and 104 genes.

reaction | equation | compartment | EC | gene rule | PMID
DM_atp_c_: Demand for ATP, Cytosolic | ATP + H2O → ADP + H+ + phosphate | cytosol | - | - | -
dreplication: DNA replication | → DNA replication | cytosol | - | (Vibrio_splendidus_S52_bc47__testmultiplegenomes.RAST.CDS.1821 or Vibrio_splendidus_S52_bc47__testmultiplegenomes.RAST.CDS.2373) or (Vibrio_splendidus_S52_bc47__testmultiplegenomes.RAST.CDS.2120 and Vibrio_splendidus_S52_bc47__testmultiplegenomes.RAST.CDS.2062 and Vibrio_splendidus_S52_bc47__testmultiplegenomes.RAST.CDS.1277 and Vibrio_splendidus_S52_bc47__testmultiplegenomes.RAST.CDS.325 and Vibrio_splendidus_S52_bc47__testmultiplegenomes.RAST.CDS.1047 and Vibrio_splendidus_S52_bc47__testmultiplegenomes.RAST.CDS.1045 and (Vibrio_splendidus_S52_bc47__testmultiplegenomes.RAST.CDS.5023 or Vibrio_splendidus_S52_bc47__testmultiplegenomes.RAST.CDS.719) and Vibrio_splendidus_S52_bc47__testmultiplegenomes.RAST.CDS.1959 and Vibrio_splendidus_S52_bc47__testmultiplegenomes.RAST.CDS.1048 and Vibrio_splendidus_S52_bc47__testmultiplegenomes.RAST.CDS.1809 and Vibrio_splendidus_S52_bc47__testmultiplegenomes.RAST.CDS.2253) or Vibrio_splendidus_S52_bc47__testmultiplegenomes.RAST.CDS.2231 or Vibrio_splendidus_S52_bc47__testmultiplegenomes.RAST.CDS.1652 or Vibrio_splendidus_S52_bc47__testmultiplegenomes.RAST.CDS.1442 or Vibrio_splendidus_S52_bc47__testmultiplegenomes.RAST.CDS.632 | -
pbiosynthesis: Protein biosynthesis | → Protein biosynthesis | cytosol | - | (Vibrio_splendidus_S52_bc47__testmultiplegenomes.RAST.CDS.1350 and Vibrio_splendidus_S52_bc47__testmultiplegenomes.RAST.CDS.750 and Vibrio_splendidus_S52_bc47__testmultiplegenomes.RAST.CDS.1370 and Vibrio_splendidus_S52_bc47__testmultiplegenomes.RAST.CDS.600 and Vibrio_splendidus_S52_bc47__testmultiplegenomes.RAST.CDS.512 and Vibrio_splendidus_S52_bc47__testmultiplegenomes.RAST.CDS.1351 and Vibrio_splendidus_S52_bc47__testmultiplegenomes.RAST.CDS.1356 and Vibrio_splendidus_S52_bc47__testmultiplegenomes.RAST.CDS.1642 and Vibrio_splendidus_S52_bc47__testmultiplegenomes.RAST.CDS.1357 and Vibrio_splendidus_S52_bc47__testmultiplegenomes.RAST.CDS.1348 and Vibrio_splendidus_S52_bc47__testmultiplegenomes.RAST.CDS.1343 and Vibrio_splendidus_S52_bc47__testmultiplegenomes.RAST.CDS.2903 and Vibrio_splendidus_S52_bc47__testmultiplegenomes.RAST.CDS.2329 and Vibrio_splendidus_S52_bc47__testmultiplegenomes.RAST.CDS.1053 and Vibrio_splendidus_S52_bc47__testmultiplegenomes.RAST.CDS.2330 and Vibrio_splendidus_S52_bc47__testmultiplegenomes.RAST.CDS.1344 and Vibrio_splendidus_S52_bc47__testmultiplegenomes.RAST.CDS.883 and Vibrio_splendidus_S52_bc47__testmultiplegenomes.RAST.CDS.882 and Vibrio_splendidus_S52_bc47__testmultiplegenomes.RAST.CDS.1096 and Vibrio_splendidus_S52_bc47__testmultiplegenomes.RAST.CDS.2142 and (Vibrio_splendidus_S52_bc47__testmultiplegenomes.RAST.CDS.1781 or Vibrio_splendidus_S52_bc47__testmultiplegenomes.RAST.CDS.1365) and Vibrio_splendidus_S52_bc47__testmultiplegenomes.RAST.CDS.290 and (Vibrio_splendidus_S52_bc47__testmultiplegenomes.RAST.CDS.1278 or Vibrio_splendidus_S52_bc47__testmultiplegenomes.RAST.CDS.1780) and Vibrio_splendidus_S52_bc47__testmultiplegenomes.RAST.CDS.1564 and Vibrio_splendidus_S52_bc47__testmultiplegenomes.RAST.CDS.1340 and Vibrio_splendidus_S52_bc47__testmultiplegenomes.RAST.CDS.2052 and Vibrio_splendidus_S52_bc47__testmultiplegenomes.RAST.CDS.2041 and Vibrio_splendidus_S52_bc47__testmultiplegenomes.RAST.CDS.3114 and Vibrio_splendidus_S52_bc47__testmultiplegenomes.RAST.CDS.509 and Vibrio_splendidus_S52_bc47__testmultiplegenomes.RAST.CDS.1359 and Vibrio_splendidus_S52_bc47__testmultiplegenomes.RAST.CDS.749 and Vibrio_splendidus_S52_bc47__testmultiplegenomes.RAST.CDS.1354 and Vibrio_splendidus_S52_bc47__testmultiplegenomes.RAST.CDS.1368 and Vibrio_splendidus_S52_bc47__testmultiplegenomes.RAST.CDS.1353 and Vibrio_splendidus_S52_bc47__testmultiplegenomes.RAST.CDS.323 and Vibrio_splendidus_S52_bc47__testmultiplegenomes.RAST.CDS.1208 and Vibrio_splendidus_S52_bc47__testmultiplegenomes.RAST.CDS.1363 and Vibrio_splendidus_S52_bc47__testmultiplegenomes.RAST.CDS.1358 and Vibrio_splendidus_S52_bc47__testmultiplegenomes.RAST.CDS.3086 and Vibrio_splendidus_S52_bc47__testmultiplegenomes.RAST.CDS.599 and Vibrio_splendidus_S52_bc47__testmultiplegenomes.RAST.CDS.1361 and Vibrio_splendidus_S52_bc47__testmultiplegenomes.RAST.CDS.630 and Vibrio_splendidus_S52_bc47__testmultiplegenomes.RAST.CDS.679 and Vibrio_splendidus_S52_bc47__testmultiplegenomes.RAST.CDS.1210 and Vibrio_splendidus_S52_bc47__testmultiplegenomes.RAST.CDS.1916 and (Vibrio_splendidus_S52_bc47__testmultiplegenomes.RAST.CDS.3370 or Vibrio_splendidus_S52_bc47__testmultiplegenomes.RAST.CDS.1309) and Vibrio_splendidus_S52_bc47__testmultiplegenomes.RAST.CDS.2950 and Vibrio_splendidus_S52_bc47__testmultiplegenomes.RAST.CDS.1360 and Vibrio_splendidus_S52_bc47__testmultiplegenomes.RAST.CDS.1346 and Vibrio_splendidus_S52_bc47__testmultiplegenomes.RAST.CDS.1626 and Vibrio_splendidus_S52_bc47__testmultiplegenomes.RAST.CDS.1345 and Vibrio_splendidus_S52_bc47__testmultiplegenomes.RAST.CDS.2904 and Vibrio_splendidus_S52_bc47__testmultiplegenomes.RAST.CDS.1347 and Vibrio_splendidus_S52_bc47__testmultiplegenomes.RAST.CDS.678 and Vibrio_splendidus_S52_bc47__testmultiplegenomes.RAST.CDS.748 and Vibrio_splendidus_S52_bc47__testmultiplegenomes.RAST.CDS.1349 and Vibrio_splendidus_S52_bc47__testmultiplegenomes.RAST.CDS.1794 and Vibrio_splendidus_S52_bc47__testmultiplegenomes.RAST.CDS.1362 and Vibrio_splendidus_S52_bc47__testmultiplegenomes.RAST.CDS.2327 and Vibrio_splendidus_S52_bc47__testmultiplegenomes.RAST.CDS.1567 and Vibrio_splendidus_S52_bc47__testmultiplegenomes.RAST.CDS.439 and Vibrio_splendidus_S52_bc47__testmultiplegenomes.RAST.CDS.1549 and Vibrio_splendidus_S52_bc47__testmultiplegenomes.RAST.CDS.1355 and Vibrio_splendidus_S52_bc47__testmultiplegenomes.RAST.CDS.529 and Vibrio_splendidus_S52_bc47__testmultiplegenomes.RAST.CDS.1339 and Vibrio_splendidus_S52_bc47__testmultiplegenomes.RAST.CDS.1367 and Vibrio_splendidus_S52_bc47__testmultiplegenomes.RAST.CDS.1441 and Vibrio_splendidus_S52_bc47__testmultiplegenomes.RAST.CDS.1366 and Vibrio_splendidus_S52_bc47__testmultiplegenomes.RAST.CDS.1039 and Vibrio_splendidus_S52_bc47__testmultiplegenomes.RAST.CDS.1040 and Vibrio_splendidus_S52_bc47__testmultiplegenomes.RAST.CDS.1352) or Vibrio_splendidus_S52_bc47__testmultiplegenomes.RAST.CDS.1812 or Vibrio_splendidus_S52_bc47__testmultiplegenomes.RAST.CDS.3012 or Vibrio_splendidus_S52_bc47__testmultiplegenomes.RAST.CDS.1207 or Vibrio_splendidus_S52_bc47__testmultiplegenomes.RAST.CDS.1211 | -
rtranscription: RNA transcription | → RNA transcription | cytosol | - | Vibrio_splendidus_S52_bc47__testmultiplegenomes.RAST.CDS.1054 and Vibrio_splendidus_S52_bc47__testmultiplegenomes.RAST.CDS.633 and Vibrio_splendidus_S52_bc47__testmultiplegenomes.RAST.CDS.1943 and (Vibrio_splendidus_S52_bc47__testmultiplegenomes.RAST.CDS.1213 or Vibrio_splendidus_S52_bc47__testmultiplegenomes.RAST.CDS.1212) and Vibrio_splendidus_S52_bc47__testmultiplegenomes.RAST.CDS.1638 and (Vibrio_splendidus_S52_bc47__testmultiplegenomes.RAST.CDS.1213 or Vibrio_splendidus_S52_bc47__testmultiplegenomes.RAST.CDS.1212) and Vibrio_splendidus_S52_bc47__testmultiplegenomes.RAST.CDS.1527 and Vibrio_splendidus_S52_bc47__testmultiplegenomes.RAST.CDS.1369 | -
Boundary reactions, cytosol, leaves the system: 5-deoxyribose; Hydroquinone; KDO(2)-lipid IV(A) with laurate.
Boundary reactions, cytosol, both ways: 4,5-dihydroxy-2,3-pentanedione; Produced biomass.
Boundary reactions, extracellular space, both ways: 2-Hydroxyphenylacetate; 4-hydroxybenzoate; Acetate; Acetaldehyde; N-acetyl-D-glucosamine; Adenosine; Adenosylcobalamin; D-alanine; L-alanine; D-Alanyl-D-alanine; Arbutin; L-arginine; L-aspartate; Biotin; calcium(2+); Cob(I)alamin; Cadmium; L-cysteinylglycine; Choline; N,N-diacetylchitobiose; Chloride; Carbon dioxide; Co2+; cytosine; Cu2+; Cytidine; 2-deoxyadenosine; Deoxycytidine; Deoxyguanosine; Deoxyinosine; Deoxyuridine; Ethanol; Fe2+; Fe3+; Ferrichrome; Formate; D-Fructose; L-Fucose 1-phosphate; Fumarate; D-Glucose 6-phosphate; galactitol; D-Glucosamine; glycolaldehyde; D-glucose; L-glutamate; Glycine; glycine betaine; Glycerol; Glycerol 3-phosphate; Gly-Cys; proton; Water; Hexadecanoate (n-C16:0); Hg2+; L-histidine; L-isoleucine; Indole; Inosine; potassium; D-lactate; L-lactate; L-lysine; L-malate; Maltose; Maltohexaose; maltotriose; D-Mannose; D-Mannose 6-phosphate; mannotriose (beta-1,4); Melibiose; D-Methionine; L-methionine; L-methionine-R-sulfoxide; L-Methionine Sulfoxide; magnesium; Mn2+; D-Mannitol; Sodium; Nicotinate; Ammonium; nickel; NMN; O2; octadecanoate (n-C18:0); Ornithine; oxalate(2-); Lead; L-phenylalanine; Protoheme; hydrogenphosphate; (R)-Pantothenate; Diphosphate; Phenylpropanoate; L-proline; Putrescine; D-ribose; Riboflavin; Salicin; D-glucitol; L-serine; Siroheme; sulfate; Spermidine; Succinate; Sucrose; Thiamin; Thymidine; Trehalose; L-tryptophan; tetradecanoate (n-C14:0); L-tyrosine; uracil; Urea; Uridine; L-valine; Xanthine; Zinc.